One subsystem of Gemmobacter-aquarius (paromita98/RECONSTRUCTION-OF-GENOME-SCALE-METABOLIC-MODEL), a genome-scale metabolic model of Paragemmobacter aquarius: 3 reactions and 1 gene.

reaction | equation | compartment | EC | gene rule | PMID
5-Methyltetrahydrofolate:L-homocysteine S-methyltransferase | Homocysteine + 5-Methyltetrahydrofolate -> L-Methionine + Tetrahydrofolate | cytosol | 2.1.1.13 | - | -
Trimethylaminoacetate:L-homosysteine S-methyltransferase | Homocysteine + BET -> L-Methionine + Dimethylglycine | cytosol | 2.1.1.5 | NZ_CP028918_1_933821_932895 | -
5-methyltetrahydropteroyltri-L-glutamate:L-selenohomocysteine Se-methyltransferase | 5-Methyltetrahydropteroyltri-L-glutamate + Selenohomocysteine <-> Tetrahydropteroyltri-L-glutamate + Selenomethionine | cytosol | 2.1.1.13 | - | -

Subsystem: L-methionine salvage from L-homocysteine